# Cellular respiration > oxidative phosphorylation > cytochrome c oxidase complex > accessory assembly components > component COX17

Organism: Panicum hallii
Source: MapMan bin assignment (PLAZA 5.0)

Genes assigned to this bin (3):
- Pahal.1G429900
- Pahal.2G267600
- Pahal.9G156600

Identifier: 2.4.5.2.5
Parent bin: Cellular respiration > oxidative phosphorylation > cytochrome c oxidase complex > accessory assembly components
